MapMan bin: RNA processing > organelle machinery > RNA modification > C-to-U RNA editing > PPR-type RNA editing factor activities > RNA editing factor (OTP85)
Species: Lolium perenne
Database: MapMan bin assignment (PLAZA 5.0)
Identifier: 16.11.3.3.4.50
Parent bin: RNA processing > organelle machinery > RNA modification > C-to-U RNA editing > PPR-type RNA editing factor activities

Genes assigned to this bin (1):
- V3.Lp_chr4_0G3832
